Lipoteichoic acid biosynthesis in Streptococcus criceti HS-6

Class: Cell wall biogenesis. Proteins placed by automatic annotation (unreviewed entries).

Member: D-alanine--[D-alanyl-carrier protein] ligase (EC 6.2.1.54). Genes: dltA (STRCR_0655, G5JQZ1)
  holo-[D-alanyl-carrier protein] + D-alanine + ATP = D-alanyl-[D-alanyl-carrier protein] + AMP + diphosphate [RHEA:55132]
Other members. Genes: dltB (STRCR_0656, G5JQZ2), dltC (STRCR_0657, G5JQZ3), dltD (STRCR_0658, G5JQZ4)
